# Phenylalanine, tyrosine and tryptophan biosynthesis - Formosa sediminum
KEGG pathway fop00400
Organism: Formosa sediminum (Prokaryotes > Bacteria > Bacteroidota > Formosa)
The steps and any description are KEGG's general ones. This genome's genes are matched to them by orthology.
Class: Metabolism > Amino acid metabolism

## Tryptophan biosynthesis, chorismate => tryptophan (module M00023, complete in this genome)
1) Chorismate => Anthranilate. Chorismate + Ammonia <=> Anthranilate + Pyruvate + H2O (R00985, EC 4.1.3.27). Catalysed by anthranilate synthase component I: FNB79_01290; anthranilate synthase component II: FNB79_01295. Alternatively: Chorismate + L-Glutamine <=> Anthranilate + Pyruvate + L-Glutamate (R00986, EC 4.1.3.27). Catalysed by anthranilate synthase component I: FNB79_01290; anthranilate synthase component II: FNB79_01295.
2) Anthranilate <=> N-(5-Phospho-D-ribosyl)anthranilate. N-(5-Phospho-D-ribosyl)anthranilate + Diphosphate <=> Anthranilate + 5-Phospho-alpha-D-ribose 1-diphosphate (R01073, EC 2.4.2.18). Catalysed by anthranilate phosphoribosyltransferase: trpD (FNB79_01300).
3) N-(5-Phospho-D-ribosyl)anthranilate <=> 1-(2-Carboxyphenylamino)-1-deoxy-D-ribulose 5-phosphate (R03509, EC 5.3.1.24). Catalysed by phosphoribosylanthranilate isomerase: trpB (FNB79_01310).
4) 1-(2-Carboxyphenylamino)-1-deoxy-D-ribulose 5-phosphate <=> Indoleglycerol phosphate. 1-(2-Carboxyphenylamino)-1-deoxy-D-ribulose 5-phosphate <=> Indoleglycerol phosphate + CO2 + H2O (R03508, EC 4.1.1.48). Catalysed by indole-3-glycerol phosphate synthase: trpC (FNB79_01305).
5) Indoleglycerol phosphate <=> L-Tryptophan. L-Serine + Indoleglycerol phosphate <=> L-Tryptophan + D-Glyceraldehyde 3-phosphate + H2O (R02722, EC 4.2.1.20). Catalysed by tryptophan synthase alpha chain: FNB79_01320; tryptophan synthase beta chain: trpB.

## Shikimate pathway, phosphoenolpyruvate + erythrose-4P => chorismate (module M00022, partly present)
1) Phosphoenolpyruvate + D-Erythrose 4-phosphate => 2-Dehydro-3-deoxy-D-arabino-heptonate 7-phosphate. Reaction R01826. No gene is listed for this step.
2) 2-Dehydro-3-deoxy-D-arabino-heptonate 7-phosphate => 3-Dehydroquinate. 2-Dehydro-3-deoxy-D-arabino-heptonate 7-phosphate <=> 3-Dehydroquinate + Orthophosphate (R03083, EC 4.2.3.4). Catalysed by 3-dehydroquinate synthase: aroB (FNB79_13905).
3) 3-Dehydroquinate <=> 3-Dehydroshikimate. 3-Dehydroquinate <=> 3-Dehydroshikimate + H2O (R03084, EC 4.2.1.10). Catalysed by 3-dehydroquinate dehydratase II: aroQ (FNB79_12735).
4) 3-Dehydroshikimate <=> Shikimate. Reaction R02413. No gene is listed for this step.
5) Shikimate => Shikimate 3-phosphate. ATP + Shikimate <=> ADP + Shikimate 3-phosphate (R02412, EC 2.7.1.71). Catalysed by shikimate kinase: FNB79_09255.
6) Shikimate 3-phosphate <=> 5-O-(1-Carboxyvinyl)-3-phosphoshikimate. Phosphoenolpyruvate + Shikimate 3-phosphate <=> Orthophosphate + 5-O-(1-Carboxyvinyl)-3-phosphoshikimate (R03460, EC 2.5.1.19). Catalysed by 3-phosphoshikimate 1-carboxyvinyltransferase: FNB79_02110.
7) 5-O-(1-Carboxyvinyl)-3-phosphoshikimate => Chorismate. 5-O-(1-Carboxyvinyl)-3-phosphoshikimate <=> Chorismate + Orthophosphate (R01714, EC 4.2.3.5). Catalysed by chorismate synthase: aroC (FNB79_12920).

## Phenylalanine biosynthesis, chorismate => phenylpyruvate => phenylalanine (module M00024, partly present)
1) Chorismate <=> Prephenate (R01715, EC 5.4.99.5). Catalysed by chorismate mutase: FNB79_02145.
2) Prephenate => Phenylpyruvate. Prephenate <=> Phenylpyruvate + H2O + CO2 (R01373, EC 4.2.1.51). Catalysed by prephenate dehydratase: FNB79_02160.
3) Phenylpyruvate <=> L-Phenylalanine. L-Phenylalanine + 2-Oxoglutarate <=> Phenylpyruvate + L-Glutamate (R00694, EC 2.6.1.1, 2.6.1.9). Catalysed by aspartate aminotransferase: FNB79_06935, FNB79_07115; histidinol-phosphate aminotransferase: FNB79_04970, hisC (FNB79_13805).

## Tyrosine biosynthesis, chorismate => HPP => tyrosine (module M00025, partly present)
1) Chorismate <=> Prephenate. Reaction R01715 (FNB79_02145), as in step 1 of module M00024.
2) Prephenate <=> 3-(4-Hydroxyphenyl)pyruvate. Prephenate + NAD+ <=> 3-(4-Hydroxyphenyl)pyruvate + CO2 + NADH + H+ (R01728, EC 1.3.1.12). Catalysed by prephenate dehydrogenase: FNB79_02150.
3) 3-(4-Hydroxyphenyl)pyruvate <=> L-Tyrosine. L-Tyrosine + 2-Oxoglutarate <=> 3-(4-Hydroxyphenyl)pyruvate + L-Glutamate (R00734, EC 2.6.1.1, 2.6.1.9). Catalysed by aspartate aminotransferase: FNB79_06935, FNB79_07115; histidinol-phosphate aminotransferase: FNB79_04970, hisC.

## Further reactions
- L-Arogenate => L-Phenylalanine. L-Arogenate <=> L-Phenylalanine + H2O + CO2 (R00691, EC 4.2.1.51). Catalysed by prephenate dehydratase: FNB79_02160.
- Indoleglycerol phosphate <=> Indole. Indoleglycerol phosphate <=> Indole + D-Glyceraldehyde 3-phosphate (R02340, EC 4.2.1.20). Catalysed by tryptophan synthase alpha chain: FNB79_01320; tryptophan synthase beta chain: trpB.
- Indole => L-Tryptophan. L-Serine + Indole <=> L-Tryptophan + H2O (R00674, EC 4.2.1.20). Catalysed by tryptophan synthase alpha chain: FNB79_01320; tryptophan synthase beta chain: trpB.

## Modules complete in this genome
- Tryptophan biosynthesis, chorismate => tryptophan (M00023)
